Urate degradation in Streptomyces violaceusniger

Class: Purine metabolism. Proteins placed by automatic annotation (unreviewed entries).

Sub-pathway: (S)-allantoin from urate
Step 1 of 3: factor independent urate hydroxylase (EC 1.7.3.3). Genes: SVIO_080760 (A0A4D4LH63)
  urate + O2 + H2O = 5-hydroxyisourate + H2O2 [RHEA:21368]
